Glycolysis / Gluconeogenesis in Methylomicrobium agile ATCC 35068
Subsystem of EMBL GEMs Methylomicrobium agile ATCC 35068, a genome-scale metabolic model of Methylomicrobium agile ATCC 35068. It holds 22 reactions and 34 genes.
The model file names no subsystems; reactions are grouped by the subsystem or pathway that their identifiers have in BiGG, VMH, KEGG or MetaCyc, so a group may be only a fragment of its pathway.

reaction | equation | compartment | EC | gene rule | PMID
ALCD2y: Alcohol dehydrogenase (ethanol, NADP) | Ethanol + NADP+ <=> Acetaldehyde + H+ + NADPH | cytosol | 1.1.1.1, 1.1.1.184, 1.1.1.2 | WP_005372952.1 or WP_031431272.1 | -
ENO: Enolase | D-Glycerate 2-phosphate <=> H2O + Phosphoenolpyruvate | cytosol | 4.2.1.11 | WP_005368794.1 or WP_005370905.1 | -
PYK: Pyruvate kinase | ADP + H+ + Phosphoenolpyruvate => ATP + Pyruvate | cytosol | 2.7.1.40 | WP_005368886.1 or WP_005371206.1 | -
LDH_L: L-lactate dehydrogenase | L-Lactate + NAD+ <=> H+ + NADH + Pyruvate | cytosol | 1.1.1.27 | WP_031431016.1 | -
PDH: Pyruvate dehydrogenase | CoA + NAD+ + Pyruvate => Acetyl-CoA + CO2 + NADH | cytosol | 2.3.1.12 | (WP_005370973.1 and WP_005372609.1 and WP_031431893.1) or (WP_005372609.1 and WP_031431892.1 and WP_031431893.1) | -
POR_syn: Pyruvate-ferredoxin oxidoreductase | CoA + Pyruvate + 2 Oxidized ferredoxin => Acetyl-CoA + CO2 + H+ + 2 Reduced ferredoxin | cytosol | 1.2.7.1, 1.2.7.11 | WP_031429818.1 | -
G6PI3: Glucose 6 phosphate isomerase | Beta D glucose 6 phosphate <=> D-Fructose 6-phosphate | cytosol | 5.3.1.9 | - | -
F6PA: Fructose 6-phosphate aldolase | D-Fructose 6-phosphate <=> Dihydroxyacetone + Glyceraldehyde 3-phosphate | cytosol | 4.1.2 | WP_031431079.1 | -
FBA: Fructose-bisphosphate aldolase | D-Fructose 1,6-bisphosphate <=> Dihydroxyacetone phosphate + Glyceraldehyde 3-phosphate | cytosol | 4.1.2.13 | WP_005374202.1 | -
TPI: Triose-phosphate isomerase | Dihydroxyacetone phosphate <=> Glyceraldehyde 3-phosphate | cytosol | 5.3.1.1 | WP_031431702.1 | -
GAPD: Glyceraldehyde-3-phosphate dehydrogenase | Glyceraldehyde 3-phosphate + NAD+ + Phosphate <=> 3-Phospho-D-glyceroyl phosphate + H+ + NADH | cytosol | 1.2.1.59 | WP_005368887.1 | -
PGK: Phosphoglycerate kinase | 3-Phospho-D-glycerate + ATP <=> 3-Phospho-D-glyceroyl phosphate + ADP | cytosol | 2.7.2.3 | WP_005371357.1 | -
PFK: Phosphofructokinase | ATP + D-Fructose 6-phosphate => ADP + D-Fructose 1,6-bisphosphate + H+ | cytosol | 2.7.1.11 | WP_005370363.1 | -
FBP: Fructose-bisphosphatase | D-Fructose 1,6-bisphosphate + H2O => D-Fructose 6-phosphate + Phosphate | cytosol | 3.1.3.11 | WP_031429978.1 | -
PGI: Glucose-6-phosphate isomerase | D-Glucose 6-phosphate <=> D-Fructose 6-phosphate | cytosol | 5.3.1.9 | WP_005373804.1 or WP_031430912.1 | -
HEX1: Hexokinase (D-glucose:ATP) | ATP + D-Glucose => ADP + D-Glucose 6-phosphate + H+ | cytosol | 2.7.1.2 | WP_005372967.1 | -
PGM: Phosphoglycerate mutase | D-Glycerate 2-phosphate <=> 3-Phospho-D-glycerate | cytosol | 5.4.2.12 | WP_005369251.1 or WP_005371305.1 or WP_031429423.1 | -
GLBRAN2: 1,4-alpha-glucan branching enzyme (glycogen -> bglycogen) | Glycogen => Branching glycogen | cytosol | 2.4.1.18 | WP_084675359.1 | -
GLDBRAN2: Glycogen debranching enzyme (bglycogen -> glycogen) | Branching glycogen => Glycogen | cytosol | 2.4.1.18 | WP_005369314.1 | -
GLCP: Glycogen phosphorylase | Glycogen + Phosphate => D-Glucose 1-phosphate | cytosol | - | WP_005370350.1 or WP_005373901.1 or WP_031431382.1 or WP_084675359.1 | -
GLGC: Glucose-1-phosphate adenylyltransferase | ATP + D-Glucose 1-phosphate + H+ => ADPglucose + Diphosphate | cytosol | 2.7.7.27 | WP_005370871.1 or WP_031431013.1 | -
GLCS1: Glycogen synthase (ADPGlc) | ADPglucose => ADP + Glycogen + H+ | cytosol | 2.4.1.21 | WP_005370869.1 or WP_031430632.1 | -

Genes: WP_005372952.1, WP_031431272.1, WP_005368794.1, WP_005370905.1, WP_031431079.1, WP_005374202.1, WP_031429978.1, WP_005368887.1, WP_084675359.1, WP_005370350.1, WP_005373901.1, WP_031431382.1, WP_005370869.1, WP_031430632.1, WP_005369314.1, WP_005370871.1, WP_031431013.1, WP_005372967.1, WP_031431016.1, WP_005370973.1, WP_005372609.1, WP_031431893.1, WP_031431892.1, WP_005370363.1, WP_005373804.1, WP_031430912.1, WP_005371357.1, WP_005369251.1, WP_005371305.1, WP_031429423.1, WP_031429818.1, WP_005368886.1, WP_005371206.1, WP_031431702.1